L-methionine biosynthesis via de novo pathway in Bremerella cremea

Class: Amino-acid biosynthesis. Proteins placed by automatic annotation (unreviewed entries).

Sub-pathway: L-homoserine from L-aspartate
Step 1 of 3: aspartate kinase (EC 2.7.2.4). Genes: DTL42_03345 (A0A368KUY5)
  L-aspartate + ATP = 4-phospho-L-aspartate + ADP [RHEA:23776]
Step 2 of 3: aspartate-semialdehyde dehydrogenase (EC 1.2.1.11). Genes: asd (DTL42_22215, A0A368KKQ9)
  L-aspartate 4-semialdehyde + phosphate + NADP(+) = 4-phospho-L-aspartate + NADPH + H(+) [RHEA:24284]
Step 3 of 3: homoserine dehydrogenase (EC 1.1.1.3). Genes: DTL42_03335 (A0A368KV69)
  L-homoserine + NADP(+) = L-aspartate 4-semialdehyde + NADPH + H(+) [RHEA:15761]

Sub-pathway: L-methionine from L-homocysteine (MetE route)
Step 1 of 1: 5-methyltetrahydropteroyltriglutamate--homocysteine S-methyltransferase (EC 2.1.1.14). Genes: metE (DTL42_04630, A0A368KVG7)
  5-methyltetrahydropteroyltri-L-glutamate + L-homocysteine = tetrahydropteroyltri-L-glutamate + L-methionine [RHEA:21196]

Sub-pathway: L-methionine from L-homocysteine (MetH route)
Step 1 of 1: methionine synthase (EC 2.1.1.13). Genes: DTL42_11995 (A0A368KT17)
  (6S)-5-methyl-5,6,7,8-tetrahydrofolate + L-homocysteine = (6S)-5,6,7,8-tetrahydrofolate + L-methionine [RHEA:11172]
